One subsystem of AGORA2 Lachnospiraceae nov ERR2221389, a genome-scale metabolic model of Lachnospiraceae nov ERR2221389, version 2.01: 4 reactions and 6 genes.
Reactions are grouped by the subsystem they have in other AGORA2 strains.

- ATP + GTP => AMP + Guanosine 3-diphosphate 5-triphosphate + H+ in the cytoplasm. GTP diphosphokinase (EC 2.7.6.5), encoded by ERR2221389.contigs.RAST.CDS.1271 or ERR2221389.contigs.RAST.CDS.2571 or ERR2221389.contigs.RAST.CDS.5290 or ERR2221389.contigs.RAST.CDS.6018. MetaNetX MNXR69192.
- H2O + NMN => phosphate + N-Ribosylnicotinamide in the cytoplasm. 5-Nucleotidase (dTMP) (EC 3.1.3.35, 3.1.3.5, 3.1.3.89), encoded by ERR2221389.contigs.RAST.CDS.2612. MetaNetX MNXR15016.
- ATP + Riboflavin => ADP + FMN + H+ in the cytoplasm. Riboflavin Kinase (EC 2.7.1.26), encoded by ERR2221389.contigs.RAST.CDS.1133 and ERR2221389.contigs.RAST.CDS.1133. KEGG R00549; MetaNetX MNXR103429.
- ATP + FMN + H+ => FAD + Diphosphate in the cytoplasm. FMN Adenylyltransferase (EC 2.7.7.2), encoded by ERR2221389.contigs.RAST.CDS.1133 and ERR2221389.contigs.RAST.CDS.1133. Rhea 17240; KEGG R00161; MetaNetX MNXR95501.

Genes: ERR2221389.contigs.RAST.CDS.1133, ERR2221389.contigs.RAST.CDS.1271, ERR2221389.contigs.RAST.CDS.2571, ERR2221389.contigs.RAST.CDS.5290, ERR2221389.contigs.RAST.CDS.6018, ERR2221389.contigs.RAST.CDS.2612

Subsystem: Vitamin B2 metabolism